Nucleotide metabolism > deoxynucleotides > catabolism
Fragaria vesca, MapMan bin assignment (PLAZA 5.0)

Identifier: 6.3.3
Parent bin: Nucleotide metabolism > deoxynucleotides
Child terms with annotated genes: Nucleotide metabolism > deoxynucleotides > catabolism > dCMP deaminase (1); Nucleotide metabolism > deoxynucleotides > catabolism > deoxyuridine triphosphatase (DUT) (1); Nucleotide metabolism > deoxynucleotides > catabolism > deoxyguanidine triphosphatase (VEN4) (2)

Nucleotide metabolism > deoxynucleotides > catabolism > dCMP deaminase (1):
FvH4_5g08340

Nucleotide metabolism > deoxynucleotides > catabolism > deoxyuridine triphosphatase (DUT) (1):
FvH4_2g39911

Nucleotide metabolism > deoxynucleotides > catabolism > deoxyguanidine triphosphatase (VEN4) (2):
FvH4_4g34540, FvH4_6g50610
